UMP biosynthesis via salvage pathway in Fictibacillus enclensis

Class: Pyrimidine metabolism. Proteins placed by automatic annotation (unreviewed entries).

Sub-pathway: UMP from uracil
Step 1 of 1: uracil phosphoribosyltransferase (EC 2.4.2.9). Genes: upp (AS030_16300, A0A0V8J4H6)
  UMP + diphosphate = 5-phospho-alpha-D-ribose 1-diphosphate + uracil [RHEA:13017]

Sub-pathway: UMP from uridine
Step 1 of 1: uridine/cytidine kinase (EC 2.7.1.48). Genes: udk (AS030_14930, A0A0V8JA72)
  cytidine + ATP = CMP + ADP + H(+) [RHEA:24674]
  uridine + ATP = UMP + ADP + H(+) [RHEA:16825]
